A KEGG organism pathway
Organism: Falsirhodobacter algicola (Prokaryotes > Bacteria > Alphaproteobacteria > Falsirhodobacter)
The steps and any description are KEGG's general ones. This genome's genes are matched to them by orthology.

## Reaction sequence 1 (genes listed for only part of it)
1) D-Ribulose 1,5-bisphosphate => 2-Phosphoglycolate + 3-Phospho-D-glycerate. Reaction R03140. No gene is listed for this step.
2) 2-Phosphoglycolate => Glycolate. 2-Phosphoglycolate + H2O <=> Glycolate + Orthophosphate (R01334, EC 3.1.3.18). Catalysed by phosphoglycolate phosphatase: GR316_00055, gph (GR316_00915), GR316_04105.
3) Glycolate + Oxygen <=> Glyoxylate + Hydrogen peroxide. Reaction R00475. No gene is listed for this step.
4) Hydrogen peroxide => Oxygen. 2 Hydrogen peroxide <=> Oxygen + 2 H2O (R00009, EC 1.11.1.6). Catalysed by catalase: GR316_00275, GR316_01600.
5) From the product of step 3: Glyoxylate + L-Glutamate => 2-Oxoglutarate + Glycine. Glycine + 2-Oxoglutarate <=> Glyoxylate + L-Glutamate (R00372, EC 2.6.1.44). Catalysed by alanine-glyoxylate transaminase / serine-glyoxylate transaminase / serine-pyruvate transaminase: GR316_03330.
  Alternative to step 5: Glyoxylate => Glycine. L-Alanine + Glyoxylate <=> Pyruvate + Glycine (R00369, EC 2.6.1.44). Catalysed by alanine-glyoxylate transaminase / serine-glyoxylate transaminase / serine-pyruvate transaminase: GR316_03330.
6) Glycine => L-Serine. 5,10-Methylenetetrahydrofolate + Glycine + H2O <=> Tetrahydrofolate + L-Serine (R00945, EC 2.1.2.1). Catalysed by glycine hydroxymethyltransferase: GR316_10885.
7) L-Serine + Glyoxylate <=> Hydroxypyruvate + Glycine (R00588, EC 2.6.1.45). Catalysed by alanine-glyoxylate transaminase / serine-glyoxylate transaminase / serine-pyruvate transaminase: GR316_03330.
8) Hydroxypyruvate => D-Glycerate. D-Glycerate + NAD+ <=> Hydroxypyruvate + NADH + H+ (R01388, EC 1.1.1.81). Catalysed by glyoxylate/hydroxypyruvate reductase: GR316_10605, GR316_12560. Alternatively: D-Glycerate + NADP+ <=> Hydroxypyruvate + NADPH + H+ (R01392, EC 1.1.1.79, 1.1.1.81). Catalysed by glyoxylate/hydroxypyruvate reductase: GR316_10605, GR316_12560.
9) D-Glycerate => 3-Phospho-D-glycerate. Reaction R01514. No gene is listed for this step.
10) From the product of step 7: Glycine => Ammonia. Glycine + Tetrahydrofolate + NAD+ <=> 5,10-Methylenetetrahydrofolate + Ammonia + CO2 + NADH + H+ (R01221, EC 1.4.1.27). Catalysed by glycine cleavage system P protein (glycine dehydrogenase): gcvP (GR316_12990); dihydrolipoyl dehydrogenase: lpdA (GR316_00410), GR316_02600, lpdA (GR316_04125); glycine cleavage system T protein (aminomethyltransferase): GR316_12215, GR316_12230, gcvT (GR316_12980); glycine cleavage system H protein: gcvH (GR316_12985).

## Reaction sequence 2 (genes listed for only part of it)
1) Acetyl-CoA + Oxaloacetate <=> Citrate. Citrate + CoA <=> Acetyl-CoA + H2O + Oxaloacetate (R00351, EC 2.3.3.1). Catalysed by citrate synthase: gltA (GR316_05275).
2) Citrate <=> cis-Aconitate. Citrate <=> cis-Aconitate + H2O (R01325, EC 4.2.1.3). Catalysed by aconitate hydratase: acnA (GR316_03460).
3) cis-Aconitate <=> Isocitrate. Isocitrate <=> cis-Aconitate + H2O (R01900, EC 4.2.1.3). Catalysed by aconitate hydratase: acnA.
4) Isocitrate => Glyoxylate. Reaction R00479. No gene is listed for this step.
5) Acetyl-CoA + Glyoxylate => (S)-Malate. (S)-Malate + CoA <=> Acetyl-CoA + H2O + Glyoxylate (R00472, EC 2.3.3.9). Catalysed by malate synthase: GR316_04460. Alternatively: L-Malyl-CoA <=> Acetyl-CoA + Glyoxylate (R00473). No gene is listed for this reaction. Then: L-Malyl-CoA + H2O <=> (S)-Malate + CoA (R10612, EC 3.1.2.30). Catalysed by (3S)-malyl-CoA thioesterase: GR316_00365.
6) (S)-Malate <=> Oxaloacetate. (S)-Malate + NAD+ <=> Oxaloacetate + NADH + H+ (R00342, EC 1.1.1.37). Catalysed by malate dehydrogenase: mdh (GR316_00370).

## Further reactions
  Glycolate <=> Glyoxylate. Glycolate + NADP+ <=> Glyoxylate + NADPH + H+ (R00465, EC 1.1.1.79). Catalysed by glyoxylate/hydroxypyruvate reductase: GR316_10605, GR316_12560.
  L-Glutamate => L-Glutamine. ATP + L-Glutamate + Ammonia <=> ADP + Orthophosphate + L-Glutamine (R00253, EC 6.3.1.2). Catalysed by glutamine synthetase: GR316_01295, glnA (GR316_01930), GR316_10590, glnT (GR316_12280).
  Acetate => Acetyl-CoA. ATP + Acetate + CoA <=> AMP + Diphosphate + Acetyl-CoA (R00235, EC 6.2.1.1). Catalysed by acetyl-CoA synthetase: acs (GR316_00060).
  4-Hydroxy-2-oxoglutarate <=> Pyruvate + Glyoxylate (R00470, EC 4.1.3.42). Catalysed by 2-dehydro-3-deoxyphosphogluconate aldolase / (4S)-4-hydroxy-2-oxoglutarate aldolase: eda (GR316_03185).
  N-Formylderivatives => Formate. 10-Formyltetrahydrofolate + H2O <=> Formate + Tetrahydrofolate (R00944, EC 3.5.1.10). Catalysed by formyltetrahydrofolate deformylase: purU (GR316_12250).

## Compounds on the reference map, across all species
Oxygen; CO2; Ammonia; Pyruvate; Acetyl-CoA; L-Glutamate; 2-Oxoglutarate; Hydrogen peroxide; Acetate; Oxaloacetate; Glycine; Succinate; Glyoxylate; Formate; L-Glutamine; L-Serine; Succinyl-CoA; Propanoyl-CoA; Glycerone phosphate; Butanoyl-CoA; (S)-Malate; Citrate; Glycolate; Hydroxypyruvate; 3-Phospho-D-glycerate; Oxalate; D-Glycerate; Glycolaldehyde; Isocitrate; Oxalyl-CoA; Acetoacetyl-CoA; cis-Aconitate; meso-Tartaric acid; 2-Phospho-D-glycerate; (S)-Methylmalonyl-CoA; Formyl-CoA; Crotonoyl-CoA; Pentanoyl-CoA; (R,R)-Tartaric acid; Dihydroxyfumarate; 2-Phosphoglycolate; 4-Hydroxy-2-oxoglutarate; 2-Hydroxy-3-oxopropanoate; D-Ribulose 1,5-bisphosphate; (R)-Methylmalonyl-CoA; Ethylene glycol; Mesaconate; 3-Ethylmalate; 3-Oxalomalate; 3-Propylmalate; Formyl phosphate; 2-Hydroxy-3-oxoadipate; 2-Hydroxy-3-oxosuccinate; trans-2,3-Epoxysuccinate; (R)-3-Hydroxybutanoyl-CoA; L-threo-3-Methylaspartate; L-Malyl-CoA; L-erythro-3-Methylmalyl-CoA; 2-Methylfumaryl-CoA; N-Formylderivatives; (2S)-Ethylmalonyl-CoA; (2S)-Methylsuccinyl-CoA; (2R)-Ethylmalonyl-CoA; D-Ribulose 1-phosphate

Name of this pathway: Glyoxylate and dicarboxylate metabolism - Falsirhodobacter algicola
KEGG pathway fap00630
Class: Metabolism > Carbohydrate metabolism

## Modules complete in this genome
  Glycine cleavage system (M00621)

## Related pathways
  Glycolysis / Gluconeogenesis; Citrate cycle (TCA cycle); Pentose phosphate pathway; Ascorbate and aldarate metabolism; Fatty acid degradation; Purine metabolism; Alanine, aspartate and glutamate metabolism; Glycine, serine and threonine metabolism; Pyruvate metabolism; Carbon fixation by Calvin cycle; Vitamin B6 metabolism; Nitrogen metabolism
